# Amino sugar and nucleotide sugar metabolism - Bordetella petrii
KEGG pathway bpt00520
Organism: Bordetella petrii (Prokaryotes > Bacteria > Betaproteobacteria > Bordetella)
Genes are placed on KEGG's reference pathway by orthology. The organism may not use every step.
Class: Metabolism > Glycan biosynthesis and metabolism

UDP-MurNAc biosynthesis, Fru-6P => UDP-MurNAc (module M00995, complete in this genome):
1. D-Fructose 6-phosphate => D-Glucosamine 6-phosphate. L-Glutamine + D-Fructose 6-phosphate <=> L-Glutamate + D-Glucosamine 6-phosphate (R00768, EC 2.6.1.16). Catalysed by glutamine---fructose-6-phosphate transaminase (isomerizing): glmS (Bpet0186).
2. D-Glucosamine 6-phosphate <=> alpha-D-Glucosamine 1-phosphate. alpha-D-Glucosamine 1-phosphate <=> D-Glucosamine 6-phosphate (R02060, EC 5.4.2.10). Catalysed by phosphoglucosamine mutase: Bpet3529.
3. alpha-D-Glucosamine 1-phosphate => N-Acetyl-alpha-D-glucosamine 1-phosphate. Acetyl-CoA + alpha-D-Glucosamine 1-phosphate <=> CoA + N-Acetyl-alpha-D-glucosamine 1-phosphate (R05332, EC 2.3.1.157). Catalysed by bifunctional UDP-N-acetylglucosamine pyrophosphorylase / glucosamine-1-phosphate N-acetyltransferase: glmU (Bpet0181).
4. N-Acetyl-alpha-D-glucosamine 1-phosphate => UDP-N-acetyl-alpha-D-glucosamine. UTP + N-Acetyl-alpha-D-glucosamine 1-phosphate <=> Diphosphate + UDP-N-acetyl-alpha-D-glucosamine (R00416, EC 2.7.7.23). Catalysed by bifunctional UDP-N-acetylglucosamine pyrophosphorylase / glucosamine-1-phosphate N-acetyltransferase: glmU.
5. UDP-N-acetyl-alpha-D-glucosamine => UDP-N-acetyl-3-(1-carboxyvinyl)-D-glucosamine. Phosphoenolpyruvate + UDP-N-acetyl-alpha-D-glucosamine <=> UDP-N-acetyl-3-(1-carboxyvinyl)-D-glucosamine + Orthophosphate (R00660, EC 2.5.1.7). Catalysed by UDP-N-acetylglucosamine 1-carboxyvinyltransferase: murA (Bpet0140).
6. UDP-N-acetyl-3-(1-carboxyvinyl)-D-glucosamine => UDP-N-acetylmuramate. UDP-N-acetylmuramate + NAD+ <=> UDP-N-acetyl-3-(1-carboxyvinyl)-D-glucosamine + NADH + H+ (R03191, EC 1.3.1.98). Catalysed by UDP-N-acetylmuramate dehydrogenase: murB (Bpet1546). Alternatively: UDP-N-acetylmuramate + NADP+ <=> UDP-N-acetyl-3-(1-carboxyvinyl)-D-glucosamine + NADPH + H+ (R03192, EC 1.3.1.98). Catalysed by UDP-N-acetylmuramate dehydrogenase: murB.

UDP-MurNAc biosynthesis, anhMurNAc => UDP-MurNAc (module M00996, complete in this genome):
1. 1,6-Anhydro-N-acetyl-beta-muramate => N-Acetylmuramic acid 6-phosphate. ATP + 1,6-Anhydro-N-acetyl-beta-muramate + H2O <=> ADP + N-Acetylmuramic acid 6-phosphate (R12755, EC 2.7.1.170). Catalysed by anhydro-N-acetylmuramic acid kinase: Bpet0610.
2. N-Acetylmuramic acid 6-phosphate => N-Acetylmuramate. N-Acetylmuramic acid 6-phosphate + H2O <=> N-Acetylmuramate + Orthophosphate (R11785, EC 3.1.3.105). Catalysed by N-acetyl-D-muramate 6-phosphate phosphatase: Bpet1880.
3. N-Acetylmuramate => N-Acetylmuramic acid alpha-1-phosphate. N-Acetylmuramate + ATP <=> N-Acetylmuramic acid alpha-1-phosphate + ADP (R11024, EC 2.7.1.221). Catalysed by N-acetylmuramate 1-kinase: Bpet0759.
4. N-Acetylmuramic acid alpha-1-phosphate => UDP-N-acetylmuramate. N-Acetylmuramic acid alpha-1-phosphate + UTP <=> UDP-N-acetylmuramate + Diphosphate (R11025, EC 2.7.7.99). Catalysed by N-acetyl-alpha-D-muramate 1-phosphate uridylyltransferase: Bpet0758.

UDP-Glc biosynthesis, Glc => UDP-Glc (module M00549, partly present):
1. alpha-D-Glucose => alpha-D-Glucose 6-phosphate. Reaction R01786 or R02189. No gene is listed for this step.
2. alpha-D-Glucose 6-phosphate <=> D-Glucose 1-phosphate. D-Glucose 1-phosphate <=> alpha-D-Glucose 6-phosphate (R00959, EC 5.4.2.2). Catalysed by phosphomannomutase / phosphoglucomutase: pgm (Bpet4021).
3. D-Glucose 1-phosphate <=> UDP-glucose. UTP + D-Glucose 1-phosphate <=> Diphosphate + UDP-glucose (R00289, EC 2.7.7.9). Catalysed by UTP--glucose-1-phosphate uridylyltransferase: galU1 (Bpet0916), galU2 (Bpet2260).

UDP-Xyl/L-Ara biosynthesis, UDP-Glc => UDP-Xyl => UDP-L-Ala (module M00997, partly present):
1. UDP-glucose => UDP-glucuronate. UDP-glucose + H2O + 2 NAD+ <=> UDP-glucuronate + 2 NADH + 2 H+ (R00286, EC 1.1.1.22). Catalysed by UDPglucose 6-dehydrogenase: ugd (Bpet0183).
2. UDP-glucuronate => UDP-D-xylose. UDP-glucuronate <=> UDP-D-xylose + CO2 (R01384, EC 4.1.1.35). Catalysed by UDP-glucuronate decarboxylase: Bpet2390.
3. UDP-D-xylose <=> UDP-L-arabinose. Reaction R01473. No gene is listed for this step.

Further reactions:
- D-Mannose 6-phosphate <=> D-Mannose 1-phosphate (R01818, EC 5.4.2.8). Catalysed by phosphomannomutase / phosphoglucomutase: pgm.
- UDP-N-acetyl-alpha-D-glucosamine <=> UDP-N-acetyl-D-galactosamine (R00418, EC 5.1.3.7). Catalysed by UDP-N-acetylglucosamine/UDP-N-acetyl-alpha-D-glucosaminouronate 4-epimerase: wbpP (Bpet4029).
- UDP-N-acetyl-alpha-D-glucosamine <=> UDP-N-acetyl-D-mannosamine (R00420, EC 5.1.3.14). Catalysed by UDP-N-acetylglucosamine 2-epimerase (non-hydrolysing): Bpet4831.
- N-Acetyl-D-glucosamine => N-Acetyl-alpha-D-glucosamine 1-phosphate. N-Acetyl-D-glucosamine + ATP <=> N-Acetyl-alpha-D-glucosamine 1-phosphate + ADP (R08968, EC 2.7.1.162, 2.7.1.-). Catalysed by N-acetylmuramate 1-kinase: Bpet0759.
- Chitobiose => N-Acetyl-D-glucosamine. Chitobiose + H2O <=> 2 N-Acetyl-D-glucosamine (R00022, EC 3.2.1.52). Catalysed by beta-N-acetylhexosaminidase: nagZ (Bpet3257).
- alpha-D-Glucose 6-phosphate <=> beta-D-Fructose 6-phosphate (R02740, EC 5.3.1.9). Catalysed by glucose-6-phosphate isomerase: pgi (Bpet4022).
- alpha-D-Glucose 6-phosphate <=> D-Fructose 6-phosphate (R13199, EC 5.3.1.9). Catalysed by glucose-6-phosphate isomerase: pgi.
- D-Mannose => D-Mannose 6-phosphate. Protein N(pi)-phospho-L-histidine + D-Mannose <=> Protein histidine + D-Mannose 6-phosphate (R02630, EC 2.7.1.191). Catalysed by mannose PTS system EIIA component: Bpet2831.

Other genes on the map:
- Bpet0233: NDP-sugar dehydrogenase [K02474; EC 1.1.1.136, 1.1.1.-]
- wbpO (Bpet4030): polysaccharide biosynthesis protein [K02474; EC 1.1.1.136, 1.1.1.-]
- wlbA (Bpet4814): lipopolysaccharides biosynthesis oxidoreductase [K13020; EC 1.1.1.335]
- wlbC (Bpet4818): lipopolysaccharides biosynthesis aminotransferase [K13017; EC 2.6.1.98]
- wlbB (Bpet4817): lipopolysaccharides biosynthesis acetyltransferase [K13018; EC 2.3.1.201]
- wlbD (Bpet4819): UDP-N-acetylglucosamine 2-epimerase [K13019; EC 5.1.3.23]
- Bpet2302: sugar nucleotide epimerase / oxidoreductase [K15894; EC 4.2.1.115]
- murG2 (Bpet2305): UDP-N-acetylglucosamine--N-acetylmuramyl-(pentapeptide) pyrophosphoryl-undecaprenol N-acetylglucosamine transferase [K15897; EC 3.6.1.57]
- neuA (Bpet2304): N-acylneuraminate cytidylyltransferase [K15899; EC 2.7.7.81]
- ascD (Bpet1991): CDP-6-deoxy-L-threo-D-glycero-4-hexulose-3-dehy drase reductase [K00523; EC 1.17.1.1]

Modules complete in this genome:
- UDP-GlcNAc biosynthesis, prokaryotes, Fru-6P => UDP-GlcNAc (M00909)
- UDP-MurNAc biosynthesis, Fru-6P => UDP-MurNAc (M00995)
- UDP-MurNAc biosynthesis, anhMurNAc => UDP-MurNAc (M00996)
